MapMan bin: Protein modification > S-nitrosylation > S-nitrosoglutathione reductase (GSNOR)
Species: Brassica napus
Database: MapMan bin assignment (PLAZA 5.0)
Identifier: 18.7.1
Parent bin: Protein modification > S-nitrosylation

Genes assigned to this bin (4):
- A06p47610
- A09p20710
- C07p26490
- C09p26180
